Peptidyl-diphthamide biosynthesis in Entamoeba dispar SAW760

Class: Protein modification. Proteins placed by automatic annotation (unreviewed entries).

Member: 2-(3-amino-3-carboxypropyl)histidine synthase (EC 2.5.1.108). Genes: EDI_263630 (B0ECJ4)
  L-histidyl-[translation elongation factor 2] + S-adenosyl-L-methionine = 2-[(3S)-amino-3-carboxypropyl]-L-histidyl-[translation elongation factor 2] + S-methyl-5'-thioadenosine + H(+) [RHEA:36783]
Member: diphthine methyl ester synthase (EC 2.1.1.314). Genes: EDI_190670 (B0E635)
  2-[(3S)-amino-3-carboxypropyl]-L-histidyl-[translation elongation factor 2] + 4 S-adenosyl-L-methionine = diphthine methyl ester-[translation elongation factor 2] + 4 S-adenosyl-L-homocysteine + 3 H(+) [RHEA:42652]
